L-serine biosynthesis in Mola mola

Class: Amino-acid biosynthesis. Proteins placed by automatic annotation (unreviewed entries).

Sub-pathway: L-serine from 3-phospho-D-glycerate
Step 2 of 3: phosphoserine transaminase (EC 2.6.1.52). Genes: ENSMMOG00000017557.1 (A0A3Q4BQ70)
  O-phospho-L-serine + 2-oxoglutarate = 3-phosphooxypyruvate + L-glutamate [RHEA:14329]
  4-(phosphooxy)-L-threonine + 2-oxoglutarate = (R)-3-hydroxy-2-oxo-4-phosphooxybutanoate + L-glutamate [RHEA:16573]
Step 3 of 3: phosphoserine phosphatase (EC 3.1.3.3). Genes: ENSMMOG00000012047.1 (A0A3Q4BBD2)
  O-phospho-D-serine + H2O = D-serine + phosphate [RHEA:24873]
  O-phospho-L-serine + H2O = L-serine + phosphate [RHEA:21208]
